MapMan bin: Protein biosynthesis > ribosome biogenesis > large ribosomal subunit (LSU) > LSU processome > pre-60S ribosomal subunit nuclear assembly > assembly factor (NSA1)
Species: Aquilegia oxysepala
Database: MapMan bin assignment (PLAZA 5.0)
Identifier: 17.1.2.2.1.3
Parent bin: Protein biosynthesis > ribosome biogenesis > large ribosomal subunit (LSU) > LSU processome > pre-60S ribosomal subunit nuclear assembly

Genes assigned to this bin (2):
- Aqoxy5G03475
- Aqoxy5G03495
